N(7)-methylguanine-tRNA biosynthesis in Paenibacillus typhae

Class: tRNA modification. Proteins placed by automatic annotation (unreviewed entries).

Member: tRNA (guanine(46)-N(7))-methyltransferase (EC 2.1.1.33). Genes: trmB (SAMN05216192_13722, A0A1G9AN66)
  guanosine(46) in tRNA + S-adenosyl-L-methionine = N(7)-methylguanosine(46) in tRNA + S-adenosyl-L-homocysteine [RHEA:42708]
